A KEGG organism pathway
Organism: Kosakonia calanthes (Prokaryotes > Bacteria > Enterobacteria > Kosakonia)
Derived from the reference map by orthology, which does not show that the pathway is active here.
Only part of this genome's gene assignments is listed here.

[Reaction sequence 1]
1) Uracil <=> 5,6-Dihydrouracil. 5,6-Dihydrouracil + NAD+ <=> Uracil + NADH + H+ (R00977, EC 1.3.1.1). Catalysed by dihydropyrimidine dehydrogenase (NAD+) subunit PreA: preA (AAEY27_16000).
2) 5,6-Dihydrouracil <=> 3-Ureidopropionate. 5,6-Dihydrouracil + H2O <=> 3-Ureidopropionate (R02269, EC 3.5.2.2). Catalysed by dihydropyrimidinase: hydA (AAEY27_16005).
3) 3-Ureidopropionate => beta-Alanine. 3-Ureidopropionate + H2O <=> beta-Alanine + CO2 + Ammonia (R00905, EC 3.5.1.6). Catalysed by beta-ureidopropionase / N-carbamoyl-L-amino-acid hydrolase: AAEY27_16010.
4) New starting compound: Thymine <=> (R)-5,6-Dihydrothymine. (R)-5,6-Dihydrothymine + NAD+ <=> Thymine + NADH + H+ (R11026, EC 1.3.1.1). Catalysed by dihydropyrimidine dehydrogenase (NAD+) subunit PreA: preA.
5) (R)-5,6-Dihydrothymine <=> (R)-3-Ureidoisobutyrate. (R)-5,6-Dihydrothymine + H2O <=> (R)-3-Ureidoisobutyrate (R03055, EC 3.5.2.2). Catalysed by dihydropyrimidinase: hydA.
6) (R)-3-Ureidoisobutyrate => (R)-3-Amino-2-methylpropanoate. (R)-3-Ureidoisobutyrate + H2O <=> (R)-3-Amino-2-methylpropanoate + CO2 + Ammonia (R04666, EC 3.5.1.6). Catalysed by beta-ureidopropionase / N-carbamoyl-L-amino-acid hydrolase: AAEY27_16010.

[Reaction sequence 2]
1) UDP => dUDP. dUDP + Thioredoxin disulfide + H2O <=> Thioredoxin + UDP (R02018, EC 1.17.4.1). Catalysed by ribonucleoside-diphosphate reductase alpha chain: nrdE (AAEY27_05285), nrdA (AAEY27_07540); ribonucleoside-diphosphate reductase beta chain: nrdF (AAEY27_05280), nrdB (AAEY27_07535).
2) dUDP <=> dUTP. ATP + dUDP <=> ADP + dUTP (R02331, EC 2.7.4.6). Catalysed by nucleoside-diphosphate kinase: ndk (AAEY27_06300).
3) dUTP => dUMP. dUTP + H2O <=> dUMP + Diphosphate (R02100, EC 3.6.1.23). Catalysed by dUTP diphosphatase: dut (AAEY27_00610).
4) dUMP => dTMP. dUMP + 5,10-Methylenetetrahydrofolate <=> Dihydrofolate + dTMP (R02101, EC 2.1.1.45). Catalysed by thymidylate synthase: thyA (AAEY27_04650).
5) dTMP => dTDP. ATP + dTMP <=> ADP + dTDP (R02094, EC 2.7.4.9). Catalysed by dTMP kinase: tmk (AAEY27_13360).
6) dTDP <=> dTTP. ATP + dTDP <=> ADP + dTTP (R02093, EC 2.7.4.6). Catalysed by nucleoside-diphosphate kinase: ndk.

[Reaction sequence 3]
1) UMP <=> UDP. ATP + UMP <=> ADP + UDP (R00158, EC 2.7.4.22). Catalysed by uridylate kinase: pyrH (AAEY27_17900).
2) UDP <=> UTP. ATP + UDP <=> ADP + UTP (R00156, EC 2.7.4.6). Catalysed by nucleoside-diphosphate kinase: ndk.
3) UTP => CTP. ATP + UTP + Ammonia <=> ADP + Orthophosphate + CTP (R00571, EC 6.3.4.2). Catalysed by CTP synthase: pyrG (AAEY27_17545). Alternatively: ATP + UTP + L-Glutamine + H2O <=> ADP + Orthophosphate + CTP + L-Glutamate (R00573, EC 6.3.4.2). Catalysed by CTP synthase: pyrG.
4) CTP <=> CDP. ATP + CDP <=> ADP + CTP (R00570, EC 2.7.4.6). Catalysed by nucleoside-diphosphate kinase: ndk.

[Reaction sequence 4]
1) Uracil => (Z)-3-Ureidoacrylate peracid. Uracil + Reduced FMN + Oxygen <=> (Z)-3-Ureidoacrylate peracid + FMN (R09936, EC 1.14.99.46). Catalysed by pyrimidine oxygenase: rutA (AAEY27_13785); flavin reductase: rutF (AAEY27_13810).
2) (Z)-3-Ureidoacrylate peracid => (Z)-3-Peroxyaminoacrylate. (Z)-3-Ureidoacrylate peracid + H2O <=> (Z)-3-Peroxyaminoacrylate + Carbamate (R09947, EC 3.5.1.110). Catalysed by ureidoacrylate peracid hydrolase: rutB (AAEY27_13790).
3) (Z)-3-Peroxyaminoacrylate <=> Aminoacrylate (R09982). Catalysed by aminoacrylate peracid reductase: rutC (AAEY27_13795).
4) Aminoacrylate => 3-Oxopropanoate. Aminoacrylate + H2O <=> 3-Oxopropanoate + Ammonia (R09983, EC 3.5.1.-). Catalysed by aminoacrylate hydrolase: rutD (AAEY27_13800).
5) 3-Oxopropanoate => 3-Hydroxypropanoate. 3-Hydroxypropanoate + NADP+ <=> 3-Oxopropanoate + NADPH + H+ (R09289, EC 1.1.1.-). Catalysed by 3-hydroxypropanoate dehydrogenase: AAEY27_13805; 3-hydroxy acid dehydrogenase / malonic semialdehyde reductase: ydfG (AAEY27_11980).

[Reaction sequence 5]
1) ADP => dADP. dADP + Thioredoxin disulfide + H2O <=> Thioredoxin + ADP (R02017, EC 1.17.4.1). Catalysed by ribonucleoside-diphosphate reductase alpha chain: nrdE, nrdA; ribonucleoside-diphosphate reductase beta chain: nrdF, nrdB.
2) dADP => dATP. ATP + dADP <=> ADP + dATP (R01137, EC 2.7.4.6). Catalysed by nucleoside-diphosphate kinase: ndk.
3) New starting compound: GDP => dGDP. dGDP + Thioredoxin disulfide + H2O <=> GDP + Thioredoxin (R02019, EC 1.17.4.1). Catalysed by ribonucleoside-diphosphate reductase alpha chain: nrdE, nrdA; ribonucleoside-diphosphate reductase beta chain: nrdF, nrdB.
4) dGDP => dGTP. ATP + dGDP <=> ADP + dGTP (R01857, EC 2.7.4.6). Catalysed by nucleoside-diphosphate kinase: ndk.
5) New starting compound: CDP => dCDP. dCDP + Thioredoxin disulfide + H2O <=> Thioredoxin + CDP (R02024, EC 1.17.4.1). Catalysed by ribonucleoside-diphosphate reductase alpha chain: nrdE, nrdA; ribonucleoside-diphosphate reductase beta chain: nrdF, nrdB.
6) dCDP <=> dCTP. ATP + dCDP <=> ADP + dCTP (R02326, EC 2.7.4.6). Catalysed by nucleoside-diphosphate kinase: ndk.
7) New starting compound: UDP => dUDP. Reaction R02018 (nrdE, nrdA, nrdF, nrdB), as in step 1 of reaction sequence 2.
8) dUDP <=> dUTP. Reaction R02331 (ndk), as in step 2 of reaction sequence 2.

[Reaction sequence 6 (genes listed for only part of it)]
1) L-Glutamine => Carbamoyl phosphate. 2 ATP + L-Glutamine + HCO3- + H2O <=> 2 ADP + Orthophosphate + L-Glutamate + Carbamoyl phosphate (R00575, EC 6.3.5.5). Catalysed by carbamoyl-phosphate synthase large subunit: carB (AAEY27_18470); carbamoyl-phosphate synthase small subunit: carA (AAEY27_18475).
2) Carbamoyl phosphate => N-Carbamoyl-L-aspartate. Carbamoyl phosphate + L-Aspartate <=> Orthophosphate + N-Carbamoyl-L-aspartate (R01397, EC 2.1.3.2). Catalysed by aspartate carbamoyltransferase catalytic subunit: pyrB (AAEY27_19440); aspartate carbamoyltransferase regulatory subunit: pyrI (AAEY27_19445).
3) N-Carbamoyl-L-aspartate <=> (S)-Dihydroorotate. Reaction R01993.
4) (S)-Dihydroorotate <=> Orotate. (S)-Dihydroorotate + Quinone <=> Orotate + Hydroquinone (R01868, EC 1.3.5.2). Catalysed by dihydroorotate dehydrogenase: pyrD (AAEY27_14170).
5) Orotate + 5-Phospho-alpha-D-ribose 1-diphosphate <=> Orotidine 5'-phosphate. Orotidine 5'-phosphate + Diphosphate <=> Orotate + 5-Phospho-alpha-D-ribose 1-diphosphate (R01870, EC 2.4.2.10). Catalysed by orotate phosphoribosyltransferase: pyrE (AAEY27_00595).
6) Orotidine 5'-phosphate => UMP. Orotidine 5'-phosphate <=> UMP + CO2 (R00965, EC 4.1.1.23). Catalysed by orotidine-5'-phosphate decarboxylase: pyrF (AAEY27_10790).

[Further reactions]
* Uracil => UMP. UMP + Diphosphate <=> Uracil + 5-Phospho-alpha-D-ribose 1-diphosphate (R00966, EC 2.4.2.9). Catalysed by uracil phosphoribosyltransferase: upp (AAEY27_06420).
* UMP => Uridine. UMP + H2O <=> Uridine + Orthophosphate (R00963, EC 3.1.3.5, 3.1.3.-). Catalysed by 5'/3'-nucleotidase: surE (AAEY27_04805), surE (AAEY27_07835); pyrimidine 5'-nucleotidase: yjjG (AAEY27_18725).
* Uridine => UMP. ATP + Uridine <=> ADP + UMP (R00964, EC 2.7.1.48). Catalysed by uridine kinase: udk (AAEY27_08090).
* UMP => Uracil. UMP + H2O <=> Uracil + D-Ribose 5-phosphate (R12955, EC 3.2.2.10). Catalysed by pyrimidine/purine-5'-nucleotide nucleosidase: ppnN (AAEY27_17615).
* Uridine => UMP. UTP + Uridine <=> UDP + UMP (R00967). Catalysed by uridine kinase: udk.
* Uridine => UMP. GTP + Uridine <=> GDP + UMP (R00968, EC 2.7.1.48). Catalysed by uridine kinase: udk.
* Uridine => UMP. ITP + Uridine <=> IDP + UMP (R00970). Catalysed by uridine kinase: udk.
* Uridine => Uracil. Uridine + H2O <=> Uracil + D-Ribose (R01080, EC 3.2.2.3, 3.2.2.8). Catalysed by non-specific riboncleoside hydrolase: rihC (AAEY27_18485).
* Uridine <=> Uracil. Uridine + Orthophosphate <=> Uracil + alpha-D-Ribose 1-phosphate (R01876, EC 2.4.2.2, 2.4.2.3). Catalysed by uridine phosphorylase: udp (AAEY27_21140); purine/pyrimidine-nucleoside phosphorylase: ppnP (AAEY27_17015).
* Uridine => UMP. dGTP + Uridine <=> dGDP + UMP (R01880). Catalysed by uridine kinase: udk.
* Uridine => UMP. dTTP + Uridine <=> dTDP + UMP (R02097). Catalysed by uridine kinase: udk.
* Uridine => UMP. dCTP + Uridine <=> dCDP + UMP (R02327). Catalysed by uridine kinase: udk.
* Uridine => UMP. dUTP + Uridine <=> dUDP + UMP (R02332). Catalysed by uridine kinase: udk.
* dUMP => dUDP. ATP + dUMP <=> ADP + dUDP (R02098, EC 2.7.4.9). Catalysed by dTMP kinase: tmk.
* dUMP => Deoxyuridine. dUMP + H2O <=> Deoxyuridine + Orthophosphate (R02102, EC 3.1.3.5, 3.1.3.89, 3.1.3.-). Catalysed by 5'/3'-nucleotidase: surE; 5'-deoxynucleotidase: yfbR (AAEY27_07355); pyrimidine 5'-nucleotidase: yjjG.
* Deoxyuridine => dUMP. ATP + Deoxyuridine <=> ADP + dUMP (R02099, EC 2.7.1.21). Catalysed by thymidine kinase: tdk (AAEY27_10580).
* Deoxyuridine <=> Uracil. Deoxyuridine + Orthophosphate <=> Uracil + 2-Deoxy-D-ribose 1-phosphate (R02484, EC 2.4.2.3, 2.4.2.4). Catalysed by uridine phosphorylase: udp; thymidine phosphorylase: deoA (AAEY27_18690).
* dTMP => Thymidine. dTMP + H2O <=> Thymidine + Orthophosphate (R01569, EC 3.1.3.5, 3.1.3.89, 3.1.3.-). Catalysed by 5'/3'-nucleotidase: surE; 5'-deoxynucleotidase: yfbR; pyrimidine 5'-nucleotidase: yjjG.
* Thymidine => dTMP. ATP + Thymidine <=> ADP + dTMP (R01567, EC 2.7.1.21). Catalysed by thymidine kinase: tdk.
* dTMP => Thymine. dTMP + H2O <=> Thymine + 2-Deoxy-D-ribose 1-phosphate (R12956, EC 3.2.2.10). Catalysed by pyrimidine/purine-5'-nucleotide nucleosidase: ppnN.
* Thymidine <=> Thymine + 2-Deoxy-D-ribose 1-phosphate. Thymidine + Orthophosphate <=> Thymine + 2-Deoxy-D-ribose 1-phosphate (R01570, EC 2.4.2.2, 2.4.2.4). Catalysed by thymidine phosphorylase: deoA; purine/pyrimidine-nucleoside phosphorylase: ppnP.
* dTTP => dTMP. dTTP + H2O <=> dTMP + Diphosphate (R11323, EC 3.6.1.9). Catalysed by nucleoside triphosphate diphosphatase: mazG (AAEY27_17550).
* Ureidoacrylate => Aminoacrylate + Carbamate. Ureidoacrylate + H2O <=> Aminoacrylate + Carbamate (R09980, EC 3.5.1.110). Catalysed by ureidoacrylate peracid hydrolase: rutB.
* UTP => UMP. UTP + H2O <=> UMP + Diphosphate (R00662, EC 3.6.1.9). Catalysed by nucleoside triphosphate diphosphatase: mazG.
* UTP => dUTP. UTP + Formate <=> dUTP + CO2 + H2O (R11635, EC 1.1.98.6). Catalysed by ribonucleoside-triphosphate reductase (formate): nrdD (AAEY27_19470).
* CTP => CMP. CTP + H2O <=> CMP + Diphosphate (R00515, EC 3.6.1.9). Catalysed by nucleoside triphosphate diphosphatase: mazG.
* CMP => Cytosine. CMP + H2O <=> Cytosine + D-Ribose 5-phosphate (R00510, EC 3.2.2.10). Catalysed by pyrimidine/purine-5'-nucleotide nucleosidase: ppnN.
* Cytosine => Uracil. Cytosine + H2O <=> Uracil + Ammonia (R00974, EC 3.5.4.1). Catalysed by cytosine/creatinine deaminase: AAEY27_01890.
* Cytosine <=> Cytidine. Cytidine + Orthophosphate <=> Cytosine + alpha-D-Ribose 1-phosphate (R02296, EC 2.4.2.2). Catalysed by purine/pyrimidine-nucleoside phosphorylase: ppnP.
* Cytidine => CMP. ATP + Cytidine <=> ADP + CMP (R00513, EC 2.7.1.48). Catalysed by uridine kinase: udk.
* CMP => Cytidine. CMP + H2O <=> Cytidine + Orthophosphate (R00511, EC 3.1.3.5, 3.1.3.-). Catalysed by 5'/3'-nucleotidase: surE; pyrimidine 5'-nucleotidase: yjjG.
* Cytidine => CMP. UTP + Cytidine <=> UDP + CMP (R00516). Catalysed by uridine kinase: udk.
* CMP <=> CDP. ATP + CMP <=> ADP + CDP (R00512, EC 2.7.4.25). Catalysed by CMP/dCMP kinase: cmk (AAEY27_14310).
* dCMP => Deoxycytidine. dCMP + H2O <=> Deoxycytidine + Orthophosphate (R01664, EC 3.1.3.5, 3.1.3.89, 3.1.3.-). Catalysed by 5'/3'-nucleotidase: surE; 5'-deoxynucleotidase: yfbR; pyrimidine 5'-nucleotidase: yjjG.
* dCMP <=> dCDP. ATP + dCMP <=> ADP + dCDP (R01665, EC 2.7.4.25). Catalysed by CMP/dCMP kinase: cmk.
* 2'-Deoxy-5-hydroxymethylcytidine-5'-diphosphate => 2'-Deoxy-5-hydroxymethylcytidine-5'-triphosphate. 2'-Deoxy-5-hydroxymethylcytidine-5'-diphosphate + ATP <=> 2'-Deoxy-5-hydroxymethylcytidine-5'-triphosphate + ADP (R00139, EC 2.7.4.6). Catalysed by nucleoside-diphosphate kinase: ndk.
* Deoxycytidine => Deoxyuridine. Deoxycytidine + H2O <=> Deoxyuridine + Ammonia (R02485, EC 3.5.4.5). Catalysed by cytidine deaminase: cdd (AAEY27_07805).
* dCTP => dUTP. dCTP + H2O <=> dUTP + Ammonia (R02325, EC 3.5.4.13). Catalysed by dCTP deaminase: dcd (AAEY27_08095).
* Cytidine => CMP. GTP + Cytidine <=> GDP + CMP (R00517, EC 2.7.1.48). Catalysed by uridine kinase: udk.
* Cytidine => CMP. dATP + Cytidine <=> dADP + CMP (R01548). Catalysed by uridine kinase: udk.
* Cytidine => Uridine. Cytidine + H2O <=> Uridine + Ammonia (R01878, EC 3.5.4.5). Catalysed by cytidine deaminase: cdd.
* Cytidine => CMP. dGTP + Cytidine <=> dGDP + CMP (R02091). Catalysed by uridine kinase: udk.
* Cytidine => Cytosine. Cytidine + H2O <=> Cytosine + D-Ribose (R02137, EC 3.2.2.8). Catalysed by non-specific riboncleoside hydrolase: rihC.
* Cytidine => CMP. dCTP + Cytidine <=> dCDP + CMP (R02371). Catalysed by uridine kinase: udk.
* Cytidine => CMP. dUTP + Cytidine <=> dUDP + CMP (R02372). Catalysed by uridine kinase: udk.
* CTP => dCTP. CTP + Formate <=> dCTP + CO2 + H2O (R11636, EC 1.1.98.6). Catalysed by ribonucleoside-triphosphate reductase (formate): nrdD.
* 5-Methylcytosine => Thymine. 5-Methylcytosine + H2O <=> Thymine + Ammonia (R01411, EC 3.5.4.1). Catalysed by cytosine/creatinine deaminase: AAEY27_01890.
* 3'-UMP => Uridine. 3'-UMP + H2O <=> Uridine + Orthophosphate (R01877, EC 3.1.3.6). Catalysed by 5'/3'-nucleotidase: surE.
* 3'-CMP => Cytidine. 3'-CMP + H2O <=> Cytidine + Orthophosphate (R02370, EC 3.1.3.6). Catalysed by 5'/3'-nucleotidase: surE.

The pathway described above: Pyrimidine metabolism - Kosakonia calanthes
KEGG pathway kca00240
Class: Metabolism > Nucleotide metabolism

[Modules complete in this genome]
* Pyrimidine degradation, uracil => beta-alanine, thymine => 3-aminoisobutanoate (M00046)
* Pyrimidine ribonucleotide biosynthesis, UMP => UDP/UTP,CDP/CTP (M00052)
* Deoxyribonucleotide biosynthesis, ADP/GDP/CDP/UDP => dATP/dGTP/dCTP/dUTP (M00053)
* Pyrimidine deoxyribonucleotide biosynthesis, UDP => dTTP (M00938)
* Pyrimidine degradation, uracil => 3-hydroxypropanoate (M00939)
